Pathway: Histidine metabolism - Pectobacterium atrosepticum JG10-08
KEGG pathway patr00340
Organism: Pectobacterium atrosepticum JG10-08 (Prokaryotes > Bacteria > Enterobacteria > Pectobacterium)
Genes are placed on KEGG's reference pathway by orthology. The organism may not use every step.
Class: Metabolism > Amino acid metabolism

## Histidine biosynthesis, PRPP => histidine (module M00026, complete in this genome)
(1) 5-Phospho-alpha-D-ribose 1-diphosphate <=> 1-(5-Phospho-D-ribosyl)-ATP. 1-(5-Phospho-D-ribosyl)-ATP + Diphosphate <=> ATP + 5-Phospho-alpha-D-ribose 1-diphosphate (R01071, EC 2.4.2.17). Catalysed by ATP phosphoribosyltransferase: hisG (EV46_12475).
(2) 1-(5-Phospho-D-ribosyl)-ATP => Phosphoribosyl-AMP. 1-(5-Phospho-D-ribosyl)-ATP + H2O <=> Phosphoribosyl-AMP + Diphosphate (R04035, EC 3.6.1.31). Catalysed by phosphoribosyl-AMP cyclohydrolase / phosphoribosyl-ATP pyrophosphohydrolase: EV46_12510.
(3) Phosphoribosyl-AMP => 5-(5-Phospho-D-ribosylaminoformimino)-1-(5-phosphoribosyl)-imidazole-4-carboxamide. Phosphoribosyl-AMP + H2O <=> 5-(5-Phospho-D-ribosylaminoformimino)-1-(5-phosphoribosyl)-imidazole-4-carboxamide (R04037, EC 3.5.4.19). Catalysed by phosphoribosyl-AMP cyclohydrolase / phosphoribosyl-ATP pyrophosphohydrolase: EV46_12510.
(4) 5-(5-Phospho-D-ribosylaminoformimino)-1-(5-phosphoribosyl)-imidazole-4-carboxamide <=> N-(5'-Phospho-D-1'-ribulosylformimino)-5-amino-1-(5''-phospho-D-ribosyl)-4-imidazolecarboxamide (R04640, EC 5.3.1.16). Catalysed by phosphoribosylformimino-5-aminoimidazole carboxamide ribotide isomerase: EV46_12500.
(5) N-(5'-Phospho-D-1'-ribulosylformimino)-5-amino-1-(5''-phospho-D-ribosyl)-4-imidazolecarboxamide => D-erythro-1-(Imidazol-4-yl)glycerol 3-phosphate. N-(5'-Phospho-D-1'-ribulosylformimino)-5-amino-1-(5''-phospho-D-ribosyl)-4-imidazolecarboxamide + L-Glutamine <=> D-erythro-1-(Imidazol-4-yl)glycerol 3-phosphate + 1-(5'-Phosphoribosyl)-5-amino-4-imidazolecarboxamide + L-Glutamate (R04558, EC 4.3.2.10). Catalysed by imidazole glycerol-phosphate synthase subunit HisF: EV46_12505; imidazole glycerol-phosphate synthase subunit HisH: hisH (EV46_12495).
(6) D-erythro-1-(Imidazol-4-yl)glycerol 3-phosphate => 3-(Imidazol-4-yl)-2-oxopropyl phosphate. D-erythro-1-(Imidazol-4-yl)glycerol 3-phosphate <=> 3-(Imidazol-4-yl)-2-oxopropyl phosphate + H2O (R03457, EC 4.2.1.19). Catalysed by imidazoleglycerol-phosphate dehydratase / histidinol-phosphatase: EV46_12490.
(7) 3-(Imidazol-4-yl)-2-oxopropyl phosphate <=> L-Histidinol phosphate. L-Histidinol phosphate + 2-Oxoglutarate <=> 3-(Imidazol-4-yl)-2-oxopropyl phosphate + L-Glutamate (R03243, EC 2.6.1.9). Catalysed by histidinol-phosphate aminotransferase: EV46_10805, EV46_12485.
(8) L-Histidinol phosphate => L-Histidinol. L-Histidinol phosphate + H2O <=> L-Histidinol + Orthophosphate (R03013, EC 3.1.3.15). Catalysed by imidazoleglycerol-phosphate dehydratase / histidinol-phosphatase: EV46_12490; histidinol-phosphatase: EV46_10370.
(9) L-Histidinol => L-Histidinal. L-Histidinol + NAD+ <=> L-Histidinal + NADH + H+ (R03012, EC 1.1.1.23). Catalysed by histidinol dehydrogenase: hisD (EV46_12480).
(10) L-Histidinal => L-Histidine. L-Histidinal + H2O + NAD+ <=> L-Histidine + NADH + H+ (R01163, EC 1.1.1.23). Catalysed by histidinol dehydrogenase: hisD.

## Further reactions
* L-Glutamate + L-Cysteine => gamma-L-Glutamyl-L-cysteine. ATP + L-Glutamate + L-Cysteine <=> ADP + Orthophosphate + gamma-L-Glutamyl-L-cysteine (R00894, EC 6.3.2.2). Catalysed by glutamate---cysteine ligase: EV46_16735.

## Compounds on the reference map, across all species
L-Glutamate; 2-Oxoglutarate; L-Aspartate; 5-Phospho-alpha-D-ribose 1-diphosphate; L-Histidine; Carnosine; Histamine; N-Formimino-L-glutamate; Urocanate; L-Histidinol; N-Formyl-L-aspartate; N-Formyl-L-glutamate; L-Histidinol phosphate; N(pi)-Methyl-L-histidine; beta-Alanyl-N(pi)-methyl-L-histidine; 3-(Imidazol-4-yl)-2-oxopropyl phosphate; L-Histidinal; 1-(5-Phospho-D-ribosyl)-ATP; Phosphoribosyl-AMP; Imidazole-4-acetate; Imidazol-5-yl-pyruvate; N-Formimino-L-aspartate; 4-Imidazolone-5-propanoate; 1-(5-Phosphoribosyl)imidazole-4-acetate; D-erythro-1-(Imidazol-4-yl)glycerol 3-phosphate; 1-(5'-Phosphoribosyl)-5-amino-4-imidazolecarboxamide; 5-(5-Phospho-D-ribosylaminoformimino)-1-(5-phosphoribosyl)-imidazole-4-carboxamide; N-(5'-Phospho-D-1'-ribulosylformimino)-5-amino-1-(5''-phospho-D-ribosyl)-4-imidazolecarboxamide; N-Methylhistamine; Imidazole-4-acetaldehyde; (1-Ribosylimidazole)-4-acetate; 4-Imidazolone-5-acetate; 4-(beta-Acetylaminoethyl)imidazole; Hydantoin-5-propionate; Imidazole lactate; Ergothioneine; Thiourocanic acid; 4-Oxoglutaramate; Hercynine; Methylimidazole acetaldehyde; Methylimidazoleacetic acid; N-Carbamyl-L-glutamate; Isoglutamine; Formylisoglutamine; Dihydrourocanate; S-(Hercyn-2-yl)-L-cysteine S-oxide; gamma-L-Glutamyl-S-(hercyn-2-yl)-L-cysteine S-oxide

## Modules complete in this genome
* Histidine biosynthesis, PRPP => histidine (M00026)

## Related pathways
* Pentose phosphate pathway; Purine metabolism; Alanine, aspartate and glutamate metabolism
